# Glyoxylate and dicarboxylate metabolism - Neorhizobium sp. SOG26
KEGG pathway neo00630
Organism: Neorhizobium sp. SOG26 (Prokaryotes > Bacteria > Alphaproteobacteria > Neorhizobium)
The steps and any description are KEGG's general ones. This genome's genes are matched to them by orthology.
Class: Metabolism > Carbohydrate metabolism

## Glyoxylate cycle (module M00012, complete in this genome)
1. Acetyl-CoA + Oxaloacetate <=> Citrate. Citrate + CoA <=> Acetyl-CoA + H2O + Oxaloacetate (R00351, EC 2.3.3.1). Catalysed by citrate synthase: CYG48_07260, gltA (CYG48_08115).
2. Citrate <=> cis-Aconitate. Citrate <=> cis-Aconitate + H2O (R01325, EC 4.2.1.3). Catalysed by aconitate hydratase A / 2-methylisocitrate dehydratase: acnA (CYG48_13880).
3. cis-Aconitate <=> Isocitrate. Isocitrate <=> cis-Aconitate + H2O (R01900, EC 4.2.1.3). Catalysed by aconitate hydratase A / 2-methylisocitrate dehydratase: acnA.
4. Isocitrate => Glyoxylate. Isocitrate <=> Succinate + Glyoxylate (R00479, EC 4.1.3.1). Catalysed by isocitrate/methylisocitrate lyase: CYG48_01345.
5. Acetyl-CoA + Glyoxylate <=> (S)-Malate. (S)-Malate + CoA <=> Acetyl-CoA + H2O + Glyoxylate (R00472, EC 2.3.3.9). Catalysed by malate synthase: CYG48_15275.
6. (S)-Malate <=> Oxaloacetate. (S)-Malate + NAD+ <=> Oxaloacetate + NADH + H+ (R00342, EC 1.1.1.37). Catalysed by malate dehydrogenase: mdh (CYG48_13635).

## Propanoyl-CoA metabolism, propanoyl-CoA => succinyl-CoA (module M00741, complete in this genome)
1. Propanoyl-CoA => (S)-Methylmalonyl-CoA. ATP + Propanoyl-CoA + HCO3- <=> ADP + Orthophosphate + (S)-Methylmalonyl-CoA (R01859, EC 6.4.1.3). Catalysed by propionyl-CoA carboxylase alpha subunit: CYG48_15360; propionyl-CoA carboxylase beta subunit: CYG48_15350.
2. (S)-Methylmalonyl-CoA => (R)-Methylmalonyl-CoA. (R)-Methylmalonyl-CoA <=> (S)-Methylmalonyl-CoA (R02765, EC 5.1.99.1). Catalysed by methylmalonyl-CoA/ethylmalonyl-CoA epimerase: mce (CYG48_04525).
3. (R)-Methylmalonyl-CoA <=> Succinyl-CoA (R00833, EC 5.4.99.2). Catalysed by methylmalonyl-CoA mutase: CYG48_15365.

## Further reactions
- Acetyl-CoA => Acetoacetyl-CoA. 2 Acetyl-CoA <=> CoA + Acetoacetyl-CoA (R00238, EC 2.3.1.9). Catalysed by acetyl-CoA C-acetyltransferase: CYG48_00685, CYG48_14165, CYG48_14305.
- Acetoacetyl-CoA => (R)-3-Hydroxybutanoyl-CoA. (R)-3-Hydroxybutanoyl-CoA + NADP+ <=> Acetoacetyl-CoA + NADPH + H+ (R01977, EC 1.1.1.36). Catalysed by acetoacetyl-CoA reductase: CYG48_14160.
- (2S)-Ethylmalonyl-CoA <=> (2R)-Ethylmalonyl-CoA (R09979, EC 5.1.99.1). Catalysed by methylmalonyl-CoA/ethylmalonyl-CoA epimerase: mce.
- 2-Phosphoglycolate => Glycolate. 2-Phosphoglycolate + H2O <=> Glycolate + Orthophosphate (R01334, EC 3.1.3.18). Catalysed by phosphoglycolate phosphatase: CYG48_01735, CYG48_07910, gph (CYG48_08130).
- Glycolate + Oxygen <=> Glyoxylate + Hydrogen peroxide (R00475, EC 1.1.3.15). Catalysed by glycolate dehydrogenase FAD-linked subunit: CYG48_19975; glycolate dehydrogenase FAD-binding subunit: CYG48_19970; glycolate dehydrogenase iron-sulfur subunit: CYG48_19965.
- Hydrogen peroxide => Oxygen. 2 Hydrogen peroxide <=> Oxygen + 2 H2O (R00009, EC 1.11.1.6). Catalysed by catalase: CYG48_19110.
- Glycine => L-Serine. 5,10-Methylenetetrahydrofolate + Glycine + H2O <=> Tetrahydrofolate + L-Serine (R00945, EC 2.1.2.1). Catalysed by glycine hydroxymethyltransferase: glyA (CYG48_04070).
- Hydroxypyruvate => D-Glycerate. D-Glycerate + NAD+ <=> Hydroxypyruvate + NADH + H+ (R01388, EC 1.1.1.26, 1.1.1.29, 1.1.1.81). Catalysed by glyoxylate reductase: CYG48_15865; glycerate dehydrogenase: CYG48_00445; glyoxylate/hydroxypyruvate reductase: CYG48_16025.
- Hydroxypyruvate => D-Glycerate. D-Glycerate + NADP+ <=> Hydroxypyruvate + NADPH + H+ (R01392, EC 1.1.1.79, 1.1.1.81). Catalysed by glyoxylate/hydroxypyruvate reductase: CYG48_16025.
- Glycine => Ammonia. Glycine + Tetrahydrofolate + NAD+ <=> 5,10-Methylenetetrahydrofolate + Ammonia + CO2 + NADH + H+ (R01221, EC 1.4.1.27). Catalysed by glycine cleavage system P protein (glycine dehydrogenase): gcvP (CYG48_07945); dihydrolipoyl dehydrogenase: lpdA (CYG48_08060), lpdA (CYG48_10375), CYG48_13590; glycine cleavage system T protein (aminomethyltransferase): gcvT (CYG48_07935); glycine cleavage system H protein: gcvH (CYG48_07940).
- Formate <=> CO2. Formate + NAD+ <=> H+ + CO2 + NADH (R00519, EC 1.17.1.9). Catalysed by formate dehydrogenase major subunit: CYG48_13505; formate dehydrogenase iron-sulfur subunit: CYG48_13510; formate dehydrogenase subunit delta: CYG48_13495; formate dehydrogenase subunit gamma: CYG48_13515.
- Glycolate <=> Glyoxylate. Glycolate + NADP+ <=> Glyoxylate + NADPH + H+ (R00465, EC 1.1.1.79). Catalysed by glyoxylate/hydroxypyruvate reductase: CYG48_16025.
- Glycolate => Glyoxylate. Glycolate + Acceptor <=> Glyoxylate + Reduced acceptor (R00476, EC 1.1.99.14). Catalysed by glycolate dehydrogenase FAD-linked subunit: CYG48_19975; glycolate dehydrogenase FAD-binding subunit: CYG48_19970; glycolate dehydrogenase iron-sulfur subunit: CYG48_19965.
- Glycolate <=> Glyoxylate. Glycolate + NAD+ <=> Glyoxylate + NADH + H+ (R00717, EC 1.1.1.26, 1.1.1.29). Catalysed by glyoxylate reductase: CYG48_15865; glycerate dehydrogenase: CYG48_00445.
- L-Glutamate => L-Glutamine. ATP + L-Glutamate + Ammonia <=> ADP + Orthophosphate + L-Glutamine (R00253, EC 6.3.1.2). Catalysed by glutamine synthetase: CYG48_01320, CYG48_03255, glnA (CYG48_07055), CYG48_08585, CYG48_10070.
- D-Glycerate => 2-Phospho-D-glycerate. D-Glycerate + ATP <=> 2-Phospho-D-glycerate + ADP (R08572, EC 2.7.1.165). Catalysed by glycerate 2-kinase: CYG48_19415.
- Acetate => Acetyl-CoA. ATP + Acetate + CoA <=> AMP + Diphosphate + Acetyl-CoA (R00235, EC 6.2.1.1). Catalysed by acetyl-CoA synthetase: CYG48_12655, acs (CYG48_14950).
- 4-Hydroxy-2-oxoglutarate <=> Pyruvate + Glyoxylate (R00470, EC 4.1.3.42). Catalysed by 2-dehydro-3-deoxyphosphogluconate aldolase / (4S)-4-hydroxy-2-oxoglutarate aldolase: CYG48_11375.
- N-Formylderivatives => Formate. 10-Formyltetrahydrofolate + H2O <=> Formate + Tetrahydrofolate (R00944, EC 3.5.1.10). Catalysed by formyltetrahydrofolate deformylase: purU (CYG48_14680).

## Compounds on the reference map, across all species
Oxygen; CO2; Ammonia; Pyruvate; Acetyl-CoA; L-Glutamate; 2-Oxoglutarate; Hydrogen peroxide; Acetate; Oxaloacetate; Glycine; Succinate; Glyoxylate; L-Aspartate; Formate; L-Glutamine; L-Serine; Succinyl-CoA; Propanoyl-CoA; Glycerone phosphate; Butanoyl-CoA; (S)-Malate; Citrate; Glycolate; Hydroxypyruvate; 3-Phospho-D-glycerate; Oxalate; D-Glycerate; Glycolaldehyde; Isocitrate; Oxalyl-CoA; Acetoacetyl-CoA; cis-Aconitate; meso-Tartaric acid; 2-Phospho-D-glycerate; (S)-Methylmalonyl-CoA; Formyl-CoA; Crotonoyl-CoA; Pentanoyl-CoA; (R,R)-Tartaric acid; Dihydroxyfumarate; 2-Phosphoglycolate; 4-Hydroxy-2-oxoglutarate; 2-Hydroxy-3-oxopropanoate; D-Ribulose 1,5-bisphosphate; (R)-Methylmalonyl-CoA; Ethylene glycol; Mesaconate; 3-Ethylmalate; 3-Oxalomalate; 3-Propylmalate; Formyl phosphate; 2-Hydroxy-3-oxoadipate; 2-Hydroxy-3-oxosuccinate; trans-2,3-Epoxysuccinate; (R)-3-Hydroxybutanoyl-CoA; L-threo-3-Methylaspartate; L-Malyl-CoA; Iminoaspartate; L-erythro-3-Methylmalyl-CoA; 2-Methylfumaryl-CoA; N-Formylderivatives; (2S)-Ethylmalonyl-CoA; (2S)-Methylsuccinyl-CoA; D-erythro-3-Hydroxyaspartate; (2R)-Ethylmalonyl-CoA; D-Ribulose 1-phosphate

## Modules complete in this genome
- Glyoxylate cycle (M00012)
- Propanoyl-CoA metabolism, propanoyl-CoA => succinyl-CoA (M00741)
- Glycine cleavage system (M00621)

## Related pathways
- Glycolysis / Gluconeogenesis; Citrate cycle (TCA cycle); Pentose phosphate pathway; Ascorbate and aldarate metabolism; Fatty acid degradation; Purine metabolism; Alanine, aspartate and glutamate metabolism; Glycine, serine and threonine metabolism; Cysteine and methionine metabolism; Pyruvate metabolism; Carbon fixation by Calvin cycle; Vitamin B6 metabolism; Nitrogen metabolism
